# Homologous recombination - Cryptococcus bacillisporus
KEGG pathway cbas03440
Organism: Cryptococcus bacillisporus (Eukaryotes > Fungi > Basidiomycetes > Tremellomycetes)
Genes are placed on KEGG's reference pathway by orthology. The organism may not use every step.
Class: Genetic Information Processing > Replication and repair

Homologous recombination (HR) is essential for the accurate repair of DNA double-strand breaks (DSBs), potentially lethal lesions. HR takes place in the late S-G2 phase of the cell cycle and involves the generation of a single-stranded region of DNA, followed by strand invasion, formation of a Holliday junction, DNA synthesis using the intact strand as a template, branch migration and resolution. It is investigated that RecA/Rad51 family proteins play a central role. The breast cancer susceptibility protein Brca2 and the RecQ helicase BLM (Bloom syndrome mutated) are tumor suppressors that maintain genome integrity, at least in part, through HR.

Interactions and regulation (reference wiring, genes placed by orthology)
Key: -> activation, -| inhibition, => induced expression, =| repressed expression, --- binding, -+- dissociation, ..> indirect effect, -/- lost interaction, ... state change.
I312_106520 --- I312_104238
I312_105014 --- I312_106501

Genes
I312_101590 (91981638): DNA replication licensing factor MCM5 [K02209; EC 5.6.2.3]
I312_103827 (91983872): DNA replication licensing factor MCM7 [K02210; EC 5.6.2.3]
I312_106040 (91986084): DNA replication licensing factor MCM4 [K02212; EC 5.6.2.3]
I312_105105 (91985150): serine/threonine-protein kinase CHEK1 [K02216; EC 2.7.11.1]
I312_105491 (91985536): DNA polymerase delta subunit 1 [K02327; EC 2.7.7.7]
I312_102988 (91983034): DNA polymerase delta subunit 2 [K02328]
I312_104943 (91984988): DNA replication licensing factor MCM2 [K02540; EC 5.6.2.3]
I312_102476 (91982523): DNA replication licensing factor MCM3 [K02541; EC 5.6.2.3]
I312_101505 (91981553): DNA replication licensing factor MCM6 [K02542; EC 5.6.2.3]
I312_101594 (91981642): cell cycle checkpoint protein [K02830; EC 3.1.11.2]
I312_100036 (91980084): DNA topoisomerase III [K03165; EC 5.6.2.1]
I312_102369 (91982416): DNA polymerase delta subunit 3 [K03504]
I312_105842 (91985887): DNA polymerase delta subunit 4 [K03505]
I312_101709 (91981757): ATP-dependent DNA helicase UvrD/PcrA/SRS2 [K03657; EC 5.6.2.4]
I312_100996 (91981044): DNA repair protein RAD51 [K04482]
I312_102231 (91982279): DNA repair protein RAD51 [K04482]
I312_103881 (91983926): serine-protein kinase ATM [K04728; EC 2.7.11.1]
I312_104473 (91984518): serine/threonine-protein kinase ATR [K06640; EC 2.7.11.1]
I312_101471 (91981519): cell cycle checkpoint protein [K06662]
I312_100399 (91980447): replication factor A1 [K07466]
I312_104636 (91984681): DNA mismatch repair protein MLH1 [K08734]
I312_105279 (91985324): DNA mismatch repair protein MSH6 [K08737]
I312_105014 (91985059): breast cancer 2 susceptibility protein [K08775]
I312_101462 (91981510): crossover junction endonuclease MUS81 [K08991; EC 3.1.22.-]
I312_104558 (91984603): ubiquitin-conjugating enzyme E2 N [K10580; EC 2.3.2.23]
I312_105731 (91985776): E3 ubiquitin-protein ligase RAD18 [K10627; EC 2.3.2.27]
I312_103762 (91983807): ubiquitin-conjugating enzyme E2 variant [K10704]
I312_101352 (91981400): replication factor A3 [K10740]
I312_104567 (91984612): DNA replication ATP-dependent helicase/nuclease Dna2 [K10742; EC 5.6.2.3, 3.1.-.-]
I312_103240 (91983285): DNA ligase 1 [K10747; EC 6.5.1.1, 6.5.1.6, 6.5.1.7]
I312_104238 (91984283): double-strand break repair protein MRE11 [K10865]
I312_106520 (91986563): DNA repair protein RAD50 [K10866; EC 3.6.-.-]
I312_101343 (91981391): RAD51-like protein 2 [K10870]
I312_100378 (91980426): DNA repair and recombination protein RAD54 and RAD54-like protein [K10875; EC 5.6.2.-]
I312_102078 (91982126): DNA repair and recombination protein RAD54B [K10877; EC 5.6.2.-]
I312_106501 (91986544): 26 proteasome complex subunit DSS1 [K10881]
I312_102126 (91982174): bloom syndrome protein [K10901; EC 5.6.2.4]
I312_102915 (91982961): bloom syndrome protein [K10901; EC 5.6.2.4]
I312_103335 (91983380): HUS1 checkpoint protein [K10903]
I312_105306 (91985351): DNA repair protein RAD57 [K10958]
I312_104952 (91984997): RecQ-mediated genome instability protein 1 [K10990]
I312_104249 (91984294): cell cycle checkpoint control protein RAD9A [K10994; EC 3.1.11.2]
I312_103011 (91983057): histone H2A [K11251]
I312_106732 (91986775): histone H2A [K11251]
I312_100083 (91980131): sister chromatid cohesion protein PDS5 [K11267]
I312_102223 (91982271): histone H1/5 [K11275]
I312_103123 (91983168): histone H1/5 [K11275]
I312_101330 (91981378): structure-specific endonuclease subunit SLX1 [K15078; EC 3.6.1.-]
I312_101964 (91982012): ATP-dependent DNA helicase PIF1 [K15255; EC 5.6.2.3]
I312_105801 (91985846): ATP-dependent DNA helicase PIF1 [K15255; EC 5.6.2.3]
I312_100400 (91980448): E3 SUMO-protein ligase NSE2 [K22756; EC 2.3.2.-]
I312_103657 (91983702): structural maintenance of chromosomes protein 5 [K22803]
I312_106148 (91986191): non-structural maintenance of chromosomes element 1 [K22817; EC 2.3.2.27]
I312_104237 (91984282): non-structural maintenance of chromosomes element 4 [K22825]
